Organism: Streptomyces lavendulae subsp. lavendulae. Proteins placed by automatic annotation (unreviewed entries).

Member: glycerol-3-phosphate dehydrogenase [NAD(P)(+)] (EC 1.1.1.94); glycerol-3-phosphate dehydrogenase (NAD(+)) (EC 1.1.1.8). Genes: gpsA (SLAV_11900, A0A2K8PBX5)
  sn-glycerol 3-phosphate + NAD(+) = dihydroxyacetone phosphate + NADH + H(+) [RHEA:11092]
  sn-glycerol 3-phosphate + NADP(+) = dihydroxyacetone phosphate + NADPH + H(+) [RHEA:11096]

Pathway: glycerophospholipid metabolism (membrane lipid metabolism) in Streptomyces lavendulae subsp. lavendulae.
